FAD biosynthesis in Mycobacterium heidelbergense

Class: Cofactor biosynthesis. Proteins placed by automatic annotation (unreviewed entries).

Sub-pathway: FAD from FMN
Step 1 of 1: FAD synthase (EC 2.7.7.2); riboflavin kinase (EC 2.7.1.26). Genes: BST25_04510 (A0A1X0DTN8)
  FMN + ATP + H(+) = FAD + diphosphate [RHEA:17237]
  riboflavin + ATP = FMN + ADP + H(+) [RHEA:14357]
